One subsystem of Aeromonas_bestiarum_S23_bc23_testmultiplegenomes (TheMEMOLab/SalmonMicrobialGenomeAtlas_SMGA), a genome-scale metabolic model of Aeromonas bestiarum: 6 reactions and 12 genes.
The model file names no subsystems; reactions are grouped by the subsystem or pathway that their identifiers have in BiGG, VMH, KEGG or MetaCyc, so a group may be only a fragment of its pathway.

- NADP+ + 2 Reduced glutathione => H+ + NADPH + Oxidized glutathione in the cytosol. glutathione NADP plus oxidoreductase (EC 1.6.4.2, 1.8.1.7), encoded by Aeromonas_bestiarum_S23_bc23__testmultiplegenomes.RAST.CDS.3652.
- Hydrogen peroxide + 2 Reduced glutathione => 2 H2O + Oxidized glutathione in the cytosol. glutathione hydrogen peroxide oxidoreductase (EC 1.11.1.9), encoded by Aeromonas_bestiarum_S23_bc23__testmultiplegenomes.RAST.CDS.1267 or Aeromonas_bestiarum_S23_bc23__testmultiplegenomes.RAST.CDS.3085.
- H2O + Reduced glutathione <=> L-Glutamate + Cys Gly in the cytosol. glutathione gamma glutamylaminopeptidase (EC 2.3.2.2, 3.4.19.13), encoded by Aeromonas_bestiarum_S23_bc23__testmultiplegenomes.RAST.CDS.480.
- H2O + Cys Gly <=> Glycine + L-Cysteine in the cytosol. L cysteinylglycine dipeptidase (EC 3.4.11.1, 3.4.11.2, 3.4.11.23), encoded by Aeromonas_bestiarum_S23_bc23__testmultiplegenomes.RAST.CDS.2498 or Aeromonas_bestiarum_S23_bc23__testmultiplegenomes.RAST.CDS.1905 or Aeromonas_bestiarum_S23_bc23__testmultiplegenomes.RAST.CDS.1375 or Aeromonas_bestiarum_S23_bc23__testmultiplegenomes.RAST.CDS.4334 or Aeromonas_bestiarum_S23_bc23__testmultiplegenomes.RAST.CDS.1905 or (Aeromonas_bestiarum_S23_bc23__testmultiplegenomes.RAST.CDS.1819 or Aeromonas_bestiarum_S23_bc23__testmultiplegenomes.RAST.CDS.1818).
- ATP + L-Glutamate + L-Cysteine => H+ + ADP + Phosphate + Gamma-L-Glutamyl-L-cysteine in the cytosol. L glutamate L cysteine gamma ligase ADP forming (EC 6.3.2.2), encoded by Aeromonas_bestiarum_S23_bc23__testmultiplegenomes.RAST.CDS.3003.
- ATP + Glycine + Gamma-L-Glutamyl-L-cysteine => H+ + ADP + Phosphate + Reduced glutathione in the cytosol. gamma L glutamyl L cysteine glycine ligase ADP forming (EC 6.3.2.3), encoded by Aeromonas_bestiarum_S23_bc23__testmultiplegenomes.RAST.CDS.398.

Genes: Aeromonas_bestiarum_S23_bc23__testmultiplegenomes.RAST.CDS.3652, Aeromonas_bestiarum_S23_bc23__testmultiplegenomes.RAST.CDS.1267, Aeromonas_bestiarum_S23_bc23__testmultiplegenomes.RAST.CDS.3085, Aeromonas_bestiarum_S23_bc23__testmultiplegenomes.RAST.CDS.480, Aeromonas_bestiarum_S23_bc23__testmultiplegenomes.RAST.CDS.398, Aeromonas_bestiarum_S23_bc23__testmultiplegenomes.RAST.CDS.3003, Aeromonas_bestiarum_S23_bc23__testmultiplegenomes.RAST.CDS.2498, Aeromonas_bestiarum_S23_bc23__testmultiplegenomes.RAST.CDS.1905, Aeromonas_bestiarum_S23_bc23__testmultiplegenomes.RAST.CDS.1375, Aeromonas_bestiarum_S23_bc23__testmultiplegenomes.RAST.CDS.4334, Aeromonas_bestiarum_S23_bc23__testmultiplegenomes.RAST.CDS.1819, Aeromonas_bestiarum_S23_bc23__testmultiplegenomes.RAST.CDS.1818

Subsystem: Glutathione metabolism